A KEGG organism pathway
Organism: Candidatus Planktophila limnetica (Prokaryotes > Bacteria > Actinomycetota > Planktophila)
Projected from a reference pathway through KEGG orthologs, so not all of it need apply to this organism.

Reaction sequence 1:
(1) 5-Phospho-alpha-D-ribose 1-diphosphate + L-Glutamine => 5-Phosphoribosylamine. 5-Phosphoribosylamine + Diphosphate + L-Glutamate <=> L-Glutamine + 5-Phospho-alpha-D-ribose 1-diphosphate + H2O (R01072, EC 2.4.2.14). Catalysed by amidophosphoribosyltransferase: PHILAsVB114_00445.
(2) 5-Phosphoribosylamine => 5'-Phosphoribosylglycinamide. ATP + 5-Phosphoribosylamine + Glycine <=> ADP + Orthophosphate + 5'-Phosphoribosylglycinamide (R04144, EC 6.3.4.13). Catalysed by phosphoribosylamine---glycine ligase: PHILAsVB114_00410.
(3) 5'-Phosphoribosylglycinamide => 5'-Phosphoribosyl-N-formylglycinamide. 10-Formyltetrahydrofolate + 5'-Phosphoribosylglycinamide <=> Tetrahydrofolate + 5'-Phosphoribosyl-N-formylglycinamide (R04325, EC 2.1.2.2). Catalysed by phosphoribosylglycinamide formyltransferase 1: PHILAsVB114_01510.
(4) 5'-Phosphoribosyl-N-formylglycinamide => 2-(Formamido)-N1-(5'-phosphoribosyl)acetamidine. ATP + 5'-Phosphoribosyl-N-formylglycinamide + L-Glutamine + H2O <=> ADP + Orthophosphate + 2-(Formamido)-N1-(5'-phosphoribosyl)acetamidine + L-Glutamate (R04463, EC 6.3.5.3). Catalysed by phosphoribosylformylglycinamidine synthase subunit PurS: PHILAsVB114_00425; phosphoribosylformylglycinamidine synthase subunit PurQ / glutaminase: PHILAsVB114_00430; phosphoribosylformylglycinamidine synthase subunit PurL: PHILAsVB114_00435.
(5) 2-(Formamido)-N1-(5'-phosphoribosyl)acetamidine => Aminoimidazole ribotide. ATP + 2-(Formamido)-N1-(5'-phosphoribosyl)acetamidine <=> ADP + Orthophosphate + Aminoimidazole ribotide (R04208, EC 6.3.3.1). Catalysed by phosphoribosylformylglycinamidine cyclo-ligase: PHILAsVB114_00450.
(6) Aminoimidazole ribotide => 5-Carboxyamino-1-(5-phospho-D-ribosyl)imidazole. ATP + Aminoimidazole ribotide + HCO3- <=> ADP + Orthophosphate + 5-Carboxyamino-1-(5-phospho-D-ribosyl)imidazole (R07404, EC 6.3.4.18). Catalysed by 5-(carboxyamino)imidazole ribonucleotide synthase: PHILAsVB114_01660.
(7) 5-Carboxyamino-1-(5-phospho-D-ribosyl)imidazole <=> 1-(5-Phospho-D-ribosyl)-5-amino-4-imidazolecarboxylate (R07405, EC 5.4.99.18). Catalysed by 5-(carboxyamino)imidazole ribonucleotide mutase: PHILAsVB114_01665.
(8) 1-(5-Phospho-D-ribosyl)-5-amino-4-imidazolecarboxylate <=> 1-(5'-Phosphoribosyl)-5-amino-4-(N-succinocarboxamide)-imidazole. ATP + 1-(5-Phospho-D-ribosyl)-5-amino-4-imidazolecarboxylate + L-Aspartate <=> ADP + Orthophosphate + 1-(5'-Phosphoribosyl)-5-amino-4-(N-succinocarboxamide)-imidazole (R04591, EC 6.3.2.6). Catalysed by phosphoribosylaminoimidazole-succinocarboxamide synthase: PHILAsVB114_00420.
(9) 1-(5'-Phosphoribosyl)-5-amino-4-(N-succinocarboxamide)-imidazole <=> 1-(5'-Phosphoribosyl)-5-amino-4-imidazolecarboxamide. 1-(5'-Phosphoribosyl)-5-amino-4-(N-succinocarboxamide)-imidazole <=> Fumarate + 1-(5'-Phosphoribosyl)-5-amino-4-imidazolecarboxamide (R04559, EC 4.3.2.2). Catalysed by adenylosuccinate lyase: PHILAsVB114_00415.
(10) 1-(5'-Phosphoribosyl)-5-amino-4-imidazolecarboxamide => 1-(5'-Phosphoribosyl)-5-formamido-4-imidazolecarboxamide. 10-Formyltetrahydrofolate + 1-(5'-Phosphoribosyl)-5-amino-4-imidazolecarboxamide <=> Tetrahydrofolate + 1-(5'-Phosphoribosyl)-5-formamido-4-imidazolecarboxamide (R04560, EC 2.1.2.3). Catalysed by phosphoribosylaminoimidazolecarboxamide formyltransferase / IMP cyclohydrolase: PHILAsVB114_01515.
(11) 1-(5'-Phosphoribosyl)-5-formamido-4-imidazolecarboxamide <=> IMP. IMP + H2O <=> 1-(5'-Phosphoribosyl)-5-formamido-4-imidazolecarboxamide (R01127, EC 3.5.4.10). Catalysed by phosphoribosylaminoimidazolecarboxamide formyltransferase / IMP cyclohydrolase: PHILAsVB114_01515.

Reaction sequence 2:
(1) IMP => Xanthosine 5'-phosphate. IMP + NAD+ + H2O <=> Xanthosine 5'-phosphate + NADH + H+ (R01130, EC 1.1.1.205). Catalysed by IMP dehydrogenase: PHILAsVB114_01465, PHILAsVB114_01470.
(2) Xanthosine 5'-phosphate => GMP. ATP + Xanthosine 5'-phosphate + Ammonia <=> AMP + Diphosphate + GMP (R01230, EC 6.3.5.2). Catalysed by GMP synthase (glutamine-hydrolysing): PHILAsVB114_01475. Alternatively: ATP + Xanthosine 5'-phosphate + L-Glutamine + H2O <=> AMP + Diphosphate + GMP + L-Glutamate (R01231, EC 6.3.5.2). Catalysed by GMP synthase (glutamine-hydrolysing): PHILAsVB114_01475.
(3) GMP <=> GDP. ATP + GMP <=> ADP + GDP (R00332, EC 2.7.4.8). Catalysed by guanylate kinase: PHILAsVB114_03325.
(4) GDP <=> GTP. ATP + GDP <=> ADP + GTP (R00330, EC 2.7.4.6). Catalysed by nucleoside-diphosphate kinase: PHILAsVB114_02185.

Reaction sequence 3:
(1) IMP => N6-(1,2-Dicarboxyethyl)-AMP. GTP + IMP + L-Aspartate <=> GDP + Orthophosphate + N6-(1,2-Dicarboxyethyl)-AMP (R01135, EC 6.3.4.4). Catalysed by adenylosuccinate synthase: PHILAsVB114_00405.
(2) N6-(1,2-Dicarboxyethyl)-AMP => AMP. N6-(1,2-Dicarboxyethyl)-AMP <=> Fumarate + AMP (R01083, EC 4.3.2.2). Catalysed by adenylosuccinate lyase: PHILAsVB114_00415.
(3) AMP <=> ADP. ATP + AMP <=> 2 ADP (R00127, EC 2.7.4.3). Catalysed by adenylate kinase: PHILAsVB114_01310.
(4) ADP <=> ATP. ATP + NDP <=> ADP + Nucleoside triphosphate (R00331, EC 2.7.4.6). Catalysed by nucleoside-diphosphate kinase: PHILAsVB114_02185.

Reaction sequence 4:
(1) ADP => dADP. dADP + Thioredoxin disulfide + H2O <=> Thioredoxin + ADP (R02017, EC 1.17.4.1). Catalysed by ribonucleoside-diphosphate reductase alpha chain: PHILAsVB114_04440.
(2) dADP <=> dATP. ATP + dADP <=> ADP + dATP (R01137, EC 2.7.4.6). Catalysed by nucleoside-diphosphate kinase: PHILAsVB114_02185.
(3) New starting compound: GDP => dGDP. dGDP + Thioredoxin disulfide + H2O <=> GDP + Thioredoxin (R02019, EC 1.17.4.1). Catalysed by ribonucleoside-diphosphate reductase alpha chain: PHILAsVB114_04440.
(4) dGDP <=> dGTP. ATP + dGDP <=> ADP + dGTP (R01857, EC 2.7.4.6). Catalysed by nucleoside-diphosphate kinase: PHILAsVB114_02185.
(5) New starting compound: CDP => dCDP. dCDP + Thioredoxin disulfide + H2O <=> Thioredoxin + CDP (R02024, EC 1.17.4.1). Catalysed by ribonucleoside-diphosphate reductase alpha chain: PHILAsVB114_04440.
(6) dCDP => dCTP. ATP + dCDP <=> ADP + dCTP (R02326, EC 2.7.4.6). Catalysed by nucleoside-diphosphate kinase: PHILAsVB114_02185.
(7) New starting compound: UDP => dUDP. dUDP + Thioredoxin disulfide + H2O <=> Thioredoxin + UDP (R02018, EC 1.17.4.1). Catalysed by ribonucleoside-diphosphate reductase alpha chain: PHILAsVB114_04440.
(8) dUDP => dUTP. ATP + dUDP <=> ADP + dUTP (R02331, EC 2.7.4.6). Catalysed by nucleoside-diphosphate kinase: PHILAsVB114_02185.

Further reactions:
- Adenosine => Inosine. Adenosine + H2O <=> Inosine + Ammonia (R01560, EC 3.5.4.4). Catalysed by adenosine deaminase: PHILAsVB114_01590; purine-nucleoside/S-methyl-5'-thioadenosine phosphorylase / adenosine deaminase: PHILAsVB114_04080.
- Inosine <=> Hypoxanthine. Inosine + Orthophosphate <=> Hypoxanthine + alpha-D-Ribose 1-phosphate (R01863, EC 2.4.2.1). Catalysed by purine-nucleoside phosphorylase: PHILAsVB114_01630; purine-nucleoside/S-methyl-5'-thioadenosine phosphorylase / adenosine deaminase: PHILAsVB114_04080.
- Guanosine <=> Guanine. Guanosine + Orthophosphate <=> Guanine + alpha-D-Ribose 1-phosphate (R02147, EC 2.4.2.1). Catalysed by purine-nucleoside phosphorylase: PHILAsVB114_01630; purine-nucleoside/S-methyl-5'-thioadenosine phosphorylase / adenosine deaminase: PHILAsVB114_04080.
- D-Ribose 5-phosphate => 5-Phospho-alpha-D-ribose 1-diphosphate. ATP + D-Ribose 5-phosphate <=> AMP + 5-Phospho-alpha-D-ribose 1-diphosphate (R01049, EC 2.7.6.1). Catalysed by ribose-phosphate pyrophosphokinase: PHILAsVB114_00955.
- 1-(5'-Phosphoribosyl)-5-amino-4-imidazolecarboxamide <=> 5-Amino-4-imidazolecarboxyamide. 1-(5'-Phosphoribosyl)-5-amino-4-imidazolecarboxamide + Diphosphate <=> 5-Amino-4-imidazolecarboxyamide + 5-Phospho-alpha-D-ribose 1-diphosphate (R04378, EC 2.4.2.7). Catalysed by adenine phosphoribosyltransferase: PHILAsVB114_03430.
- Hypoxanthine => IMP. IMP + Diphosphate <=> Hypoxanthine + 5-Phospho-alpha-D-ribose 1-diphosphate (R01132, EC 2.4.2.8). Catalysed by hypoxanthine phosphoribosyltransferase: PHILAsVB114_06530.
- Adenine <=> Deoxyadenosine. Deoxyadenosine + Orthophosphate <=> Adenine + 2-Deoxy-D-ribose 1-phosphate (R02557, EC 2.4.2.1). Catalysed by purine-nucleoside phosphorylase: PHILAsVB114_01630.
- dAMP <=> dADP. ATP + dAMP <=> ADP + dADP (R01547, EC 2.7.4.3). Catalysed by adenylate kinase: PHILAsVB114_01310.
- Deoxyadenosine => Deoxyinosine. Deoxyadenosine + H2O <=> Deoxyinosine + Ammonia (R02556, EC 3.5.4.4). Catalysed by adenosine deaminase: PHILAsVB114_01590.
- Deoxyinosine <=> Hypoxanthine. Deoxyinosine + Orthophosphate <=> Hypoxanthine + 2-Deoxy-D-ribose 1-phosphate (R02748, EC 2.4.2.1). Catalysed by purine-nucleoside phosphorylase: PHILAsVB114_01630.
- AMP <=> Adenine. AMP + Diphosphate <=> Adenine + 5-Phospho-alpha-D-ribose 1-diphosphate (R00190, EC 2.4.2.7). Catalysed by adenine phosphoribosyltransferase: PHILAsVB114_03430.
- Adenosine <=> AMP. ATP + Adenosine <=> ADP + AMP (R00185, EC 2.7.1.20). Catalysed by adenosine kinase: PHILAsVB114_02995.
- Adenosine <=> Adenine. Adenosine + Orthophosphate <=> Adenine + alpha-D-Ribose 1-phosphate (R01561, EC 2.4.2.1). Catalysed by purine-nucleoside phosphorylase: PHILAsVB114_01630; purine-nucleoside/S-methyl-5'-thioadenosine phosphorylase / adenosine deaminase: PHILAsVB114_04080.
- Xanthine => Xanthosine 5'-phosphate. Xanthosine 5'-phosphate + Diphosphate <=> Xanthine + 5-Phospho-alpha-D-ribose 1-diphosphate (R02142, EC 2.4.2.8). Catalysed by hypoxanthine phosphoribosyltransferase: PHILAsVB114_06530.
- Xanthosine <=> Xanthine. Xanthosine + Orthophosphate <=> Xanthine + alpha-D-Ribose 1-phosphate (R02297, EC 2.4.2.1). Catalysed by purine-nucleoside phosphorylase: PHILAsVB114_01630.
- ADP => P1,P4-Bis(5'-adenosyl)tetraphosphate. ADP + ATP <=> Orthophosphate + P1,P4-Bis(5'-adenosyl)tetraphosphate (R00126, EC 2.7.7.53). Catalysed by ATP adenylyltransferase: PHILAsVB114_03120.
- GMP => IMP. IMP + Ammonia + NADP+ <=> GMP + NADPH + H+ (R01134, EC 1.7.1.7). Catalysed by GMP reductase: PHILAsVB114_00250.
- Guanine => GMP. GMP + Diphosphate <=> Guanine + 5-Phospho-alpha-D-ribose 1-diphosphate (R01229, EC 2.4.2.8). Catalysed by hypoxanthine phosphoribosyltransferase: PHILAsVB114_06530.
- dGTP => dGMP. dGTP + H2O <=> dGMP + Diphosphate (R01855, EC 3.6.1.-). Catalysed by XTP/dITP diphosphohydrolase: PHILAsVB114_05900.
- dGMP <=> dGDP. ATP + dGMP <=> ADP + dGDP (R02090, EC 2.7.4.8). Catalysed by guanylate kinase: PHILAsVB114_03325.
- N6-Succino-2-amino-2'-deoxyadenylate => dZMP. N6-Succino-2-amino-2'-deoxyadenylate <=> dZMP + Fumarate (R12851, EC 4.3.2.2). Catalysed by adenylosuccinate lyase: PHILAsVB114_00415.
- dZMP => dZDP. dZMP + ATP <=> dZDP + ADP (R12852, EC 2.7.4.8). Catalysed by guanylate kinase: PHILAsVB114_03325.
- dZDP => dZTP. dZDP + ATP <=> dZTP + ADP (R12853, EC 2.7.4.6). Catalysed by nucleoside-diphosphate kinase: PHILAsVB114_02185.
- Deoxyguanosine <=> Guanine. Deoxyguanosine + Orthophosphate <=> Guanine + 2-Deoxy-D-ribose 1-phosphate (R01969, EC 2.4.2.1). Catalysed by purine-nucleoside phosphorylase: PHILAsVB114_01630.
- dGTP => Deoxyguanosine. dGTP + H2O <=> Deoxyguanosine + Triphosphate (R01856, EC 3.1.5.1). Catalysed by dGTPase: PHILAsVB114_05355.
- GTP => Guanosine 3'-diphosphate 5'-triphosphate. ATP + GTP <=> AMP + Guanosine 3'-diphosphate 5'-triphosphate (R00429, EC 2.7.6.5). Catalysed by GTP diphosphokinase / guanosine-3',5'-bis(diphosphate) 3'-diphosphatase: PHILAsVB114_03195.
- Guanosine 3'-diphosphate 5'-triphosphate <=> Guanosine 3',5'-bis(diphosphate). Guanosine 3'-diphosphate 5'-triphosphate + H2O <=> Guanosine 3',5'-bis(diphosphate) + Orthophosphate (R03409, EC 3.6.1.11, 3.6.1.40). Catalysed by exopolyphosphatase / guanosine-5'-triphosphate,3'-diphosphate pyrophosphatase: PHILAsVB114_00740, PHILAsVB114_01005.
- Guanosine 3',5'-bis(diphosphate) <=> GDP. Guanosine 3',5'-bis(diphosphate) + H2O <=> GDP + Diphosphate (R00336, EC 3.1.7.2). Catalysed by GTP diphosphokinase / guanosine-3',5'-bis(diphosphate) 3'-diphosphatase: PHILAsVB114_03195.
- IDP <=> ITP. ATP + IDP <=> ADP + ITP (R00722, EC 2.7.4.6). Catalysed by nucleoside-diphosphate kinase: PHILAsVB114_02185.
- ITP => IMP. ITP + H2O <=> IMP + Diphosphate (R00720, EC 3.6.1.66). Catalysed by XTP/dITP diphosphohydrolase: PHILAsVB114_05900.
- XTP => Xanthosine 5'-phosphate. XTP + H2O <=> Xanthosine 5'-phosphate + Diphosphate (R02720, EC 3.6.1.66). Catalysed by XTP/dITP diphosphohydrolase: PHILAsVB114_05900.
- dIDP <=> dITP. ATP + dIDP <=> ADP + dITP (R03530, EC 2.7.4.6). Catalysed by nucleoside-diphosphate kinase: PHILAsVB114_02185.
- dITP => 2'-Deoxyinosine 5'-phosphate. dITP + H2O <=> 2'-Deoxyinosine 5'-phosphate + Diphosphate (R03531, EC 3.6.1.66). Catalysed by XTP/dITP diphosphohydrolase: PHILAsVB114_05900.
- Sulfate => Adenylyl sulfate. ATP + Sulfate <=> Diphosphate + Adenylyl sulfate (R00529, EC 2.7.7.4). Catalysed by bifunctional enzyme CysN/CysC: PHILAsVB114_04635; sulfate adenylyltransferase subunit 2: PHILAsVB114_04640.
- Adenylyl sulfate => 3'-Phosphoadenylyl sulfate. ATP + Adenylyl sulfate <=> ADP + 3'-Phosphoadenylyl sulfate (R00509, EC 2.7.1.25). Catalysed by bifunctional enzyme CysN/CysC: PHILAsVB114_04635.
- Adenylyl sulfate => P1,P4-Bis(5'-adenosyl)tetraphosphate. Adenylyl sulfate + ATP <=> Sulfate + P1,P4-Bis(5'-adenosyl)tetraphosphate (R01618, EC 2.7.7.53). Catalysed by ATP adenylyltransferase: PHILAsVB114_03120.

Name of this pathway: Purine metabolism - Candidatus Planktophila limnetica
KEGG pathway plim00230
Class: Metabolism > Nucleotide metabolism

Modules complete in this genome:
- De novo purine biosynthesis, PRPP + glutamine => IMP (M00048)
- Adenine ribonucleotide biosynthesis, IMP => ADP,ATP (M00049)
- Guanine ribonucleotide biosynthesis, IMP => GDP,GTP (M00050)
- PRPP biosynthesis, ribose-5P => PRPP (M00005)
